# Cell cycle organisation > cell cycle control > regulation > MuvB/DREAM regulatory complexes > component ALY

Organism: Musa acuminata
Source: MapMan bin assignment (PLAZA 5.0)

Genes assigned to this bin (3):
- Ma06_g13400
- Ma10_g17270
- Ma07_g09060

Identifier: 13.1.2.1.1
Parent bin: Cell cycle organisation > cell cycle control > regulation > MuvB/DREAM regulatory complexes
